Transport, Outer Membrane Porin in Tenacibaculum mesophilum DSM 13764
Subsystem of EMBL GEMs Tenacibaculum mesophilum DSM 13764, a genome-scale metabolic model of Tenacibaculum mesophilum DSM 13764. It holds 60 reactions and 3 genes.
The model file names no subsystems; reactions are grouped by the subsystem or pathway that their identifiers have in BiGG, VMH, KEGG or MetaCyc, so a group may be only a fragment of its pathway.

- Acetoacetate [extracellular space] <-> Acetoacetate [periplasm]. Acetoacetate transport via diffusion (extracellular to periplasm), no gene assigned.
- Acetate [extracellular space] <-> Acetate [periplasm]. Acetate transport via diffusion (extracellular to periplasm), encoded by F9Y86_RS13495 [WP_047789147_1] or F9Y86_RS02675 [WP_073183337_1].
- D-Alanyl-D-alanine [extracellular space] <-> D-Alanyl-D-alanine [periplasm]. D-alanyl-D-alanine (DalaDala) transport via diffusion (extracellular to periplasm), no gene assigned.
- L-Asparagine [extracellular space] <-> L-Asparagine [periplasm]. L-asparagine transport via diffusion (extracellular to periplasm), no gene assigned.
- Arsenite [extracellular space] <-> Arsenite [periplasm]. Arsenite transport via diffusion (extracellular to periplasm), no gene assigned.
- Butyrate (n-C4:0) [extracellular space] <-> Butyrate (n-C4:0) [periplasm]. Butyrate transport via diffusion (extracellular to periplasm), encoded by F9Y86_RS13495 [WP_047789147_1] or F9Y86_RS02675 [WP_073183337_1].
- Calcium [extracellular space] <-> Calcium [periplasm]. Calcium (Ca+2) transport via diffusion (extracellular to periplasm) (EC 3.6.3.8), encoded by F9Y86_RS13495 [WP_047789147_1] or F9Y86_RS02675 [WP_073183337_1].
- Cadmium [extracellular space] <-> Cadmium [periplasm]. Cadmium (Cd+2) transport via diffusion (extracellular to periplasm), encoded by F9Y86_RS13495 [WP_047789147_1] or F9Y86_RS02675 [WP_073183337_1].
- Cys-Gly [extracellular space] <-> Cys-Gly [periplasm]. L-Cysteinylglycine transport via diffusion (extracellular to periplasm), no gene assigned.
- Chloride [extracellular space] <-> Chloride [periplasm]. Chloride (Cl-1) transport via diffusion (extracellular to periplasm), encoded by F9Y86_RS13495 [WP_047789147_1] or F9Y86_RS02675 [WP_073183337_1].
- CO2 [extracellular space] <-> CO2 [periplasm]. CO2 transport via diffusion (extracellular to periplasm), encoded by F9Y86_RS13495 [WP_047789147_1] or F9Y86_RS02675 [WP_073183337_1].
- Co2+ [extracellular space] <-> Co2+ [periplasm]. Cobalt (Co+2) transport via diffusion (extracellular to periplasm), encoded by F9Y86_RS13495 [WP_047789147_1] or F9Y86_RS02675 [WP_073183337_1].
- Cu2+ [extracellular space] <-> Cu2+ [periplasm]. Copper (Cu+2) transport via diffusion (extracellular to periplasm), encoded by F9Y86_RS13495 [WP_047789147_1] or F9Y86_RS02675 [WP_073183337_1].
- D-Alanine [extracellular space] <-> D-Alanine [periplasm]. D-Alanine transport via diffusion (extracellular to periplasm), no gene assigned.
- Decanoate (n-C10:0) [extracellular space] <-> Decanoate (n-C10:0) [periplasm]. Decanoate transport via diffusion (extracellular to periplasm), no gene assigned.
- Ethanolamine [extracellular space] <-> Ethanolamine [periplasm]. Ethanolamine transport via diffusion (extracellular), no gene assigned.
- Ethanol [extracellular space] <-> Ethanol [periplasm]. Ethanol transport via diffusion (extracellular to periplasm), encoded by F9Y86_RS13495 [WP_047789147_1] or F9Y86_RS02675 [WP_073183337_1].
- Formaldehyde [extracellular space] <-> Formaldehyde [periplasm]. Formaldehyde transport via diffusion (extracellular to periplasm), no gene assigned.
- Fe2+ [extracellular space] <-> Fe2+ [periplasm]. Iron (II) transport via diffusion (extracellular to periplasm), encoded by F9Y86_RS13495 [WP_047789147_1] or F9Y86_RS02675 [WP_073183337_1].
- Fe3+ [extracellular space] <-> Fe3+ [periplasm]. Iron (III) transport via diffusion (extracellular to periplasm), encoded by F9Y86_RS13495 [WP_047789147_1] or F9Y86_RS02675 [WP_073183337_1].
- Formate [extracellular space] <-> Formate [periplasm]. Formate transport via diffusion (extracellular to periplasm), encoded by F9Y86_RS13495 [WP_047789147_1] or F9Y86_RS02675 [WP_073183337_1].
- Sn-Glycero-3-phosphocholine [extracellular space] <-> Sn-Glycero-3-phosphocholine [periplasm]. Glycero-3-phosphocholine transport via diffusion (extracellular to periplasm), no gene assigned.
- Sn-Glycero-3-phosphoethanolamine [extracellular space] <-> Sn-Glycero-3-phosphoethanolamine [periplasm]. Glycero-3-phosphoethanolamine transport via diffusion (extracellular to periplasm), no gene assigned.
- Glycerophosphoserine [extracellular space] <-> Glycerophosphoserine [periplasm]. Glycerophosphserine transport via diffusion (extracellular to periplasm), no gene assigned.
- D-Glucuronate [extracellular space] <-> D-Glucuronate [periplasm]. D-glucuronat transport via diffusion (extracellular to periplasm), encoded by F9Y86_RS13495 [WP_047789147_1] or F9Y86_RS02675 [WP_073183337_1].
- L-Glutamine [extracellular space] <-> L-Glutamine [periplasm]. L-glutamine transport via diffusion (extracellular to periplasm), no gene assigned.
- Glycerol [extracellular space] <-> Glycerol [periplasm]. Glycerol transport via diffusion (extracellular to periplasm), encoded by F9Y86_RS13495 [WP_047789147_1] or F9Y86_RS02675 [WP_073183337_1].
- Reduced glutathione [extracellular space] <-> Reduced glutathione [periplasm]. Glutathione transport via diffusion (extracellular to periplasm), no gene assigned.
- H2O [extracellular space] <-> H2O [periplasm]. H2O transport via diffusion (extracellular to periplasm), encoded by F9Y86_RS13495 [WP_047789147_1] or F9Y86_RS02675 [WP_073183337_1] or WP_073183639.1 (can also be spontaneous).
- Hydrogen sulfide [extracellular space] <-> Hydrogen sulfide [periplasm]. H2s transport via diffusion (extracellular to periplasm), no gene assigned.
- H2 [extracellular space] <-> H2 [periplasm]. Hydrogen transport via diffusion (extracellular to periplasm), encoded by F9Y86_RS13495 [WP_047789147_1] or F9Y86_RS02675 [WP_073183337_1].
- H+ [extracellular space] <-> H+ [periplasm]. Proton transport via diffusion (extracellular to periplasm), encoded by F9Y86_RS13495 [WP_047789147_1] or F9Y86_RS02675 [WP_073183337_1].
- L-Isoleucine [extracellular space] <-> L-Isoleucine [periplasm]. L-isoleucine transport via diffusion (extracellular to periplasm), encoded by F9Y86_RS13495 [WP_047789147_1] or F9Y86_RS02675 [WP_073183337_1].
- Potassium [extracellular space] <-> Potassium [periplasm]. Potassium transport via diffusion (extracellular to periplasm), encoded by F9Y86_RS13495 [WP_047789147_1] or F9Y86_RS02675 [WP_073183337_1].
- L-alanine-L-glutamate [extracellular space] <-> L-alanine-L-glutamate [periplasm]. L-alanyl-L-glutamate transport via diffusion (extracellular to periplasm), no gene assigned.
- L-Leucine [extracellular space] <-> L-Leucine [periplasm]. L-leucine transport via diffusion (extracellular to periplasm), encoded by F9Y86_RS13495 [WP_047789147_1] or F9Y86_RS02675 [WP_073183337_1].
- L-Lysine [extracellular space] <-> L-Lysine [periplasm]. L-lysine transport via diffusion (extracellular to periplasm), encoded by F9Y86_RS13495 [WP_047789147_1] or F9Y86_RS02675 [WP_073183337_1].
- Methanol [extracellular space] <-> Methanol [periplasm]. Methanol transport via diffusion (extracellular to periplasm), encoded by F9Y86_RS13495 [WP_047789147_1] or F9Y86_RS02675 [WP_073183337_1].
- Magnesium [extracellular space] <-> Magnesium [periplasm]. Magnesium (Mg+2) transport via diffusion (extracellular to periplasm), encoded by F9Y86_RS13495 [WP_047789147_1] or F9Y86_RS02675 [WP_073183337_1].
- Mn2+ [extracellular space] <-> Mn2+ [periplasm]. Manganese (Mn+2) transport via diffusion (extracellular to periplasm), encoded by F9Y86_RS13495 [WP_047789147_1] or F9Y86_RS02675 [WP_073183337_1].
- Nitrous oxide [extracellular space] <-> Nitrous oxide [periplasm]. Nitrious oxide transport via diffusion (extracellular to periplasm), no gene assigned.
- Sodium [extracellular space] <-> Sodium [periplasm]. Sodium transport via diffusion (extracellular to periplasm), encoded by F9Y86_RS13495 [WP_047789147_1] or F9Y86_RS02675 [WP_073183337_1].
- Ammonium [extracellular space] <-> Ammonium [periplasm]. Ammonia transport via diffusion (extracellular to periplasm), encoded by F9Y86_RS13495 [WP_047789147_1] or F9Y86_RS02675 [WP_073183337_1] (can also be spontaneous).
- Nickel [extracellular space] <-> Nickel [periplasm]. Nickel transport via diffusion (extracellular to periplasm), encoded by F9Y86_RS13495 [WP_047789147_1] or F9Y86_RS02675 [WP_073183337_1].
- NMN [extracellular space] <-> NMN [periplasm]. NMN transport via diffusion (extracellular to periplasm), no gene assigned.
- Nitrite [extracellular space] <-> Nitrite [periplasm]. Nitrite transport via diffusion (extracellular to periplasm), encoded by F9Y86_RS13495 [WP_047789147_1] or F9Y86_RS02675 [WP_073183337_1].
- Nitrate [extracellular space] <-> Nitrate [periplasm]. Nitrate transport via diffusion (extracellular to periplasm), encoded by F9Y86_RS13495 [WP_047789147_1] or F9Y86_RS02675 [WP_073183337_1].
- Octanoate (n-C8:0) [extracellular space] <-> Octanoate (n-C8:0) [periplasm]. Octanoate transport via diffusion (extracellular to periplasm), no gene assigned.
- Phosphate [extracellular space] <-> Phosphate [periplasm]. Phosphate transport via diffusion (extracellular to periplasm), encoded by F9Y86_RS13495 [WP_047789147_1] or F9Y86_RS02675 [WP_073183337_1].
- Propionate (n-C3:0) [extracellular space] <-> Propionate (n-C3:0) [periplasm]. Propionate transport via diffusion, encoded by F9Y86_RS13495 [WP_047789147_1] or F9Y86_RS02675 [WP_073183337_1].
- L-Prolinylglycine [extracellular space] <-> L-Prolinylglycine [periplasm]. L-Prolinylglycine transport via diffusion (extracellular to periplasm), no gene assigned.
- Pyruvate [extracellular space] <-> Pyruvate [periplasm]. Pyruvate transport via diffusion (extracellular to periplasm), encoded by F9Y86_RS13495 [WP_047789147_1] or F9Y86_RS02675 [WP_073183337_1].
- Salmochelin-SX [extracellular space] <-> Salmochelin-SX [periplasm]. Salmochelin SX via diffusion extracellular to periplasm, no gene assigned.
- L-Serine [extracellular space] <-> L-Serine [periplasm]. L-serine transport via diffusion (extracellular to periplasm), no gene assigned.
- Sulfite [extracellular space] <-> Sulfite [periplasm]. Sulfite transport via diffusion (extracellular to periplasm), encoded by F9Y86_RS13495 [WP_047789147_1] or F9Y86_RS02675 [WP_073183337_1].
- Sulfate [extracellular space] <-> Sulfate [periplasm]. Sulfate transport via diffusion (extracellular to periplasm), encoded by F9Y86_RS13495 [WP_047789147_1] or F9Y86_RS02675 [WP_073183337_1].
- Taurine [extracellular space] <-> Taurine [periplasm]. Taurine transport via diffusion (extracellular to periplasm), encoded by F9Y86_RS13495 [WP_047789147_1] or F9Y86_RS02675 [WP_073183337_1].
- Thiosulfate [extracellular space] <-> Thiosulfate [periplasm]. Thiosulfate transport via diffusion (extracellular to periplasm), encoded by F9Y86_RS13495 [WP_047789147_1] or F9Y86_RS02675 [WP_073183337_1].
- L-Valine [extracellular space] <-> L-Valine [periplasm]. L-valine transport via diffusion (extracellular to periplasm), encoded by F9Y86_RS13495 [WP_047789147_1] or F9Y86_RS02675 [WP_073183337_1].
- Zinc [extracellular space] <-> Zinc [periplasm]. Zinc (Zn+2) transport via diffusion (extracellular to periplasm), encoded by F9Y86_RS13495 [WP_047789147_1] or F9Y86_RS02675 [WP_073183337_1].

Genes: F9Y86_RS13495, F9Y86_RS02675, WP_073183639.1